Acetyl-CoA biosynthesis in Burkholderia multivorans ATCC 17616

Class: Metabolic intermediate biosynthesis. Proteins placed by automatic annotation (unreviewed entries).

Sub-pathway: acetyl-CoA from acetate
Step 1 of 2: acetate kinase (EC 2.7.2.1). Genes: ackA (BMULJ_05778, A0A0H3KV87), ackA (BMULJ_05627, A0A0H3KYF8)
  acetate + ATP = acetyl phosphate + ADP [RHEA:11352]
